Pathway: Amino sugar and nucleotide sugar metabolism - Sinorhizobium kummerowiae
KEGG pathway skm00520
Organism: Sinorhizobium kummerowiae (Prokaryotes > Bacteria > Alphaproteobacteria > Sinorhizobium)
The steps and any description are KEGG's general ones. This genome's genes are matched to them by orthology.
Class: Metabolism > Glycan biosynthesis and metabolism

## UDP-MurNAc biosynthesis, Fru-6P => UDP-MurNAc (module M00995, complete in this genome)
1. D-Fructose 6-phosphate => D-Glucosamine 6-phosphate. L-Glutamine + D-Fructose 6-phosphate <=> L-Glutamate + D-Glucosamine 6-phosphate (R00768, EC 2.6.1.16). Catalysed by glutamine---fructose-6-phosphate transaminase (isomerizing): PZL22_003813, glmS (PZL22_006175), glmS (PZL22_001830).
2. D-Glucosamine 6-phosphate <=> alpha-D-Glucosamine 1-phosphate. alpha-D-Glucosamine 1-phosphate <=> D-Glucosamine 6-phosphate (R02060, EC 5.4.2.10). Catalysed by phosphoglucosamine mutase: glmM (PZL22_003037).
3. alpha-D-Glucosamine 1-phosphate => N-Acetyl-alpha-D-glucosamine 1-phosphate. Acetyl-CoA + alpha-D-Glucosamine 1-phosphate <=> CoA + N-Acetyl-alpha-D-glucosamine 1-phosphate (R05332, EC 2.3.1.157). Catalysed by bifunctional UDP-N-acetylglucosamine pyrophosphorylase / glucosamine-1-phosphate N-acetyltransferase: glmU (PZL22_001831).
4. N-Acetyl-alpha-D-glucosamine 1-phosphate => UDP-N-acetyl-alpha-D-glucosamine. UTP + N-Acetyl-alpha-D-glucosamine 1-phosphate <=> Diphosphate + UDP-N-acetyl-alpha-D-glucosamine (R00416, EC 2.7.7.23). Catalysed by bifunctional UDP-N-acetylglucosamine pyrophosphorylase / glucosamine-1-phosphate N-acetyltransferase: glmU.
5. UDP-N-acetyl-alpha-D-glucosamine => UDP-N-acetyl-3-(1-carboxyvinyl)-D-glucosamine. Phosphoenolpyruvate + UDP-N-acetyl-alpha-D-glucosamine <=> UDP-N-acetyl-3-(1-carboxyvinyl)-D-glucosamine + Orthophosphate (R00660, EC 2.5.1.7). Catalysed by UDP-N-acetylglucosamine 1-carboxyvinyltransferase: murA (PZL22_004196).
6. UDP-N-acetyl-3-(1-carboxyvinyl)-D-glucosamine => UDP-N-acetylmuramate. UDP-N-acetylmuramate + NAD+ <=> UDP-N-acetyl-3-(1-carboxyvinyl)-D-glucosamine + NADH + H+ (R03191, EC 1.3.1.98). Catalysed by UDP-N-acetylmuramate dehydrogenase: murB (PZL22_002510). Alternatively: UDP-N-acetylmuramate + NADP+ <=> UDP-N-acetyl-3-(1-carboxyvinyl)-D-glucosamine + NADPH + H+ (R03192, EC 1.3.1.98). Catalysed by UDP-N-acetylmuramate dehydrogenase: murB.

## UDP-Glc biosynthesis, Glc => UDP-Glc (module M00549, complete in this genome)
1. alpha-D-Glucose => alpha-D-Glucose 6-phosphate. ATP + alpha-D-Glucose <=> ADP + alpha-D-Glucose 6-phosphate (R01786, EC 2.7.1.2). Catalysed by glucokinase: PZL22_003773.
2. alpha-D-Glucose 6-phosphate <=> D-Glucose 1-phosphate. D-Glucose 1-phosphate <=> alpha-D-Glucose 6-phosphate (R00959, EC 5.4.2.2). Catalysed by phosphoglucomutase: PZL22_003163; phosphomannomutase / phosphoglucomutase: PZL22_001336.
3. D-Glucose 1-phosphate <=> UDP-glucose. UTP + D-Glucose 1-phosphate <=> Diphosphate + UDP-glucose (R00289, EC 2.7.7.9). Catalysed by UTP--glucose-1-phosphate uridylyltransferase: PZL22_000332, galU (PZL22_003123).

## UDP-Xyl/L-Ara biosynthesis, UDP-Glc => UDP-Xyl => UDP-L-Ala (module M00997, complete in this genome)
1. UDP-glucose => UDP-glucuronate. UDP-glucose + H2O + 2 NAD+ <=> UDP-glucuronate + 2 NADH + 2 H+ (R00286, EC 1.1.1.22). Catalysed by UDPglucose 6-dehydrogenase: rkpK (PZL22_004700).
2. UDP-glucuronate => UDP-D-xylose. UDP-glucuronate <=> UDP-D-xylose + CO2 (R01384, EC 4.1.1.35). Catalysed by UDP-glucuronate decarboxylase: PZL22_001009, PZL22_001217, PZL22_001310.
3. UDP-D-xylose <=> UDP-L-arabinose. UDP-L-arabinose <=> UDP-D-xylose (R01473, EC 5.1.3.5). Catalysed by UDP-arabinose 4-epimerase: galE (PZL22_001218).

## UDP-MurNAc biosynthesis, anhMurNAc => UDP-MurNAc (module M00996, partly present)
1. 1,6-Anhydro-N-acetyl-beta-muramate => N-Acetylmuramic acid 6-phosphate. ATP + 1,6-Anhydro-N-acetyl-beta-muramate + H2O <=> ADP + N-Acetylmuramic acid 6-phosphate (R12755, EC 2.7.1.170). Catalysed by anhydro-N-acetylmuramic acid kinase: PZL22_001992.
2. N-Acetylmuramic acid 6-phosphate => N-Acetylmuramate. Reaction R11785. No gene is listed for this step.
3. N-Acetylmuramate => N-Acetylmuramic acid alpha-1-phosphate. N-Acetylmuramate + ATP <=> N-Acetylmuramic acid alpha-1-phosphate + ADP (R11024, EC 2.7.1.221). Catalysed by N-acetylmuramate 1-kinase: PZL22_003646.
4. N-Acetylmuramic acid alpha-1-phosphate => UDP-N-acetylmuramate. N-Acetylmuramic acid alpha-1-phosphate + UTP <=> UDP-N-acetylmuramate + Diphosphate (R11025, EC 2.7.7.99). Catalysed by N-acetyl-alpha-D-muramate 1-phosphate uridylyltransferase: PZL22_003645.

## Further reactions
N-Acetyl-D-glucosamine => N-Acetyl-D-glucosamine 6-phosphate. ATP + N-Acetyl-D-glucosamine <=> ADP + N-Acetyl-D-glucosamine 6-phosphate (R01201, EC 2.7.1.59). Catalysed by N-acetylglucosamine kinase: PZL22_003816.
D-Mannose 6-phosphate <=> D-Mannose 1-phosphate (R01818, EC 5.4.2.8). Catalysed by phosphomannomutase / phosphoglucomutase: PZL22_001336.
UDP-glucuronate <=> UDP-D-galacturonate (R01385, EC 5.1.3.6). Catalysed by UDP-glucuronate 4-epimerase: PZL22_004701.
UDP-glucose <=> UDP-alpha-D-galactose (R00291, EC 5.1.3.2). Catalysed by UDP-glucose 4-epimerase: PZL22_003966, galE (PZL22_004160), galE (PZL22_000313).
N-Acetyl-D-glucosamine 6-phosphate => D-Glucosamine 6-phosphate. N-Acetyl-D-glucosamine 6-phosphate + H2O <=> D-Glucosamine 6-phosphate + Acetate (R02059, EC 3.5.1.25). Catalysed by N-acetylglucosamine-6-phosphate deacetylase: nagA (PZL22_003814).
N-Acetyl-D-glucosamine => N-Acetyl-alpha-D-glucosamine 1-phosphate. N-Acetyl-D-glucosamine + ATP <=> N-Acetyl-alpha-D-glucosamine 1-phosphate + ADP (R08968, EC 2.7.1.162, 2.7.1.-). Catalysed by N-acetylmuramate 1-kinase: PZL22_003646.
D-Glucosamine => D-Glucosamine 6-phosphate. ATP + D-Glucosamine <=> ADP + D-Glucosamine 6-phosphate (R01961, EC 2.7.1.8). Catalysed by glucosamine kinase: PZL22_003811.
Chitobiose => N-Acetyl-D-glucosamine. Chitobiose + H2O <=> 2 N-Acetyl-D-glucosamine (R00022, EC 3.2.1.52). Catalysed by beta-N-acetylhexosaminidase: nagZ (PZL22_001686); hexosaminidase: PZL22_000086.
N-Acetylmuramic acid 6-phosphate <=> N-Acetyl-D-glucosamine 6-phosphate. (R)-Lactate + N-Acetyl-D-glucosamine 6-phosphate <=> N-Acetylmuramic acid 6-phosphate + H2O (R08555, EC 4.2.1.126). Catalysed by N-acetylmuramic acid 6-phosphate etherase: PZL22_003810.
alpha-D-Glucose 6-phosphate <=> beta-D-Fructose 6-phosphate (R02740, EC 5.3.1.9). Catalysed by glucose-6-phosphate isomerase: pgi (PZL22_004100).
alpha-D-Glucose 6-phosphate <=> D-Fructose 6-phosphate (R13199, EC 5.3.1.9). Catalysed by glucose-6-phosphate isomerase: pgi.
D-Glucose 1-phosphate <=> ADP-glucose. ATP + D-Glucose 1-phosphate <=> Diphosphate + ADP-glucose (R00948, EC 2.7.7.27). Catalysed by glucose-1-phosphate adenylyltransferase: glgC (PZL22_003161).
D-Glucose 1-phosphate <=> CDP-glucose. CTP + D-Glucose 1-phosphate <=> Diphosphate + CDP-glucose (R00956, EC 2.7.7.33). Catalysed by glucose-1-phosphate cytidylyltransferase: rfbF (PZL22_000463), rfbF (PZL22_001317).
UDP-glucose => UDP-6-sulfoquinovose. UDP-glucose + Sulfite <=> UDP-6-sulfoquinovose + H2O (R05775, EC 3.13.1.1). Catalysed by UDP-sulfoquinovose synthase: PZL22_003048.
1,4-beta-D-Xylan => D-Xylose. D-Xylose + 1,4-beta-D-Xylan <=> 1,4-beta-D-Xylan + H2O (R01433, EC 3.2.1.37). Catalysed by xylan 1,4-beta-xylosidase: PZL22_002167.
Arabinan => L-Arabinose. Arabinan + H2O <=> Arabinan + L-Arabinose (R01762, EC 3.2.1.55). Catalysed by alpha-L-arabinofuranosidase: PZL22_000286.
D-Mannose => D-Mannose 6-phosphate. Protein N(pi)-phospho-L-histidine + D-Mannose <=> Protein histidine + D-Mannose 6-phosphate (R02630, EC 2.7.1.191). Catalysed by mannose PTS system EIIA component: PZL22_003650.
D-Fructose => D-Fructose 6-phosphate. ATP + D-Fructose <=> ADP + D-Fructose 6-phosphate (R00760, EC 2.7.1.4). Catalysed by fructokinase: PZL22_004099, PZL22_003305.

## Other genes on the map
PZL22_001069: N-acetylneuraminate lyase [K01639; EC 4.1.3.3]
PZL22_000022: nucleotide sugar dehydrogenase [K13015; EC 1.1.1.136]
PZL22_001309: nucleotide sugar dehydrogenase [K13015; EC 1.1.1.136]
PZL22_000186: Gfo/Idh/MocA family oxidoreductase [K13020; EC 1.1.1.335]
rfbG (PZL22_000464): CDP-glucose 4,6-dehydratase [K01709; EC 4.2.1.45]
PZL22_001014: NAD-dependent epimerase/dehydratase family protein [K12454; EC 5.1.3.10]

## Modules complete in this genome
UDP-Glc biosynthesis, Glc => UDP-Glc (M00549)
UDP-GlcNAc biosynthesis, prokaryotes, Fru-6P => UDP-GlcNAc (M00909)
UDP-MurNAc biosynthesis, Fru-6P => UDP-MurNAc (M00995)
UDP-Xyl/L-Ara biosynthesis, UDP-Glc => UDP-Xyl => UDP-L-Ala (M00997)
UDP-GlcA/GalA biosynthesis, UDP-Glc => UDP-GlcA => UDP-GalA (M00999)
